A KEGG organism pathway
Organism: Citrobacter amalonaticus Y19 (Prokaryotes > Bacteria > Enterobacteria > Citrobacter)
The steps and any description are KEGG's general ones. This genome's genes are matched to them by orthology.

## Reaction sequence 1 (genes listed for only part of it)
1. D-Glucose 1-phosphate => UDP-glucose. UTP + D-Glucose 1-phosphate <=> Diphosphate + UDP-glucose (R00289, EC 2.7.7.9). Catalysed by UTP--glucose-1-phosphate uridylyltransferase: F384_10990, F384_08195.
2. UDP-glucose => Amylose. Reaction R00292. No gene is listed for this step.
3. From the substrate of step 1: D-Glucose 1-phosphate => ADP-glucose. ATP + D-Glucose 1-phosphate <=> Diphosphate + ADP-glucose (R00948, EC 2.7.7.27). Catalysed by glucose-1-phosphate adenylyltransferase: glgC (F384_18645).
4. ADP-glucose => Amylose. ADP-glucose + Amylose <=> ADP + Amylose (R02421, EC 2.4.1.21). Catalysed by starch synthase: glgA (F384_18640).
5. Amylose <=> Starch (R02110, EC 2.4.1.18). Catalysed by 1,4-alpha-glucan branching enzyme: F384_18655.

## Reaction sequence 2
1. Starch => D-Glucose 1-phosphate. Starch + Orthophosphate <=> Amylose + D-Glucose 1-phosphate (R02111, EC 2.4.1.1). Catalysed by glycogen phosphorylase: F384_18545, F384_18635; 4-alpha-glucanotransferase: malQ (F384_18540); glycogen debranching enzyme: F384_18650.
2. D-Glucose 1-phosphate <=> D-Glucose 6-phosphate (R08639, EC 5.4.2.2). Catalysed by phosphoglucomutase: F384_03050.

## Further reactions
* D-Glucose => D-Glucose 6-phosphate. ATP + D-Glucose <=> ADP + D-Glucose 6-phosphate (R00299, EC 2.7.1.2). Catalysed by glucokinase: glk (F384_13270).
* alpha,alpha-Trehalose => D-Glucose. alpha,alpha-Trehalose + H2O <=> 2 D-Glucose (R00010, EC 3.2.1.28). Catalysed by alpha,alpha-trehalase: treA (F384_08485), treF (F384_19060).
* D-Glucose 6-phosphate <=> D-Fructose 6-phosphate (R00771, EC 5.3.1.9). Catalysed by glucose-6-phosphate isomerase: pgi (F384_22220); glucose-6-phosphate isomerase, archaeal: F384_00125, F384_00130.
* UDP-glucose + D-Glucose 6-phosphate => alpha,alpha'-Trehalose 6-phosphate. UDP-glucose + alpha-D-Glucose 6-phosphate <=> UDP + alpha,alpha'-Trehalose 6-phosphate (R02737, EC 2.4.1.15). Catalysed by trehalose 6-phosphate synthase: F384_09220.
* alpha,alpha'-Trehalose 6-phosphate => D-Glucose + D-Glucose 6-phosphate. H2O + alpha,alpha'-Trehalose 6-phosphate <=> D-Glucose + D-Glucose 6-phosphate (R00837, EC 3.2.1.93). Catalysed by trehalose-6-phosphate hydrolase: F384_24450.
* alpha,alpha'-Trehalose 6-phosphate => alpha,alpha-Trehalose. alpha,alpha'-Trehalose 6-phosphate + H2O <=> alpha,alpha-Trehalose + Orthophosphate (R02778, EC 3.1.3.12). Catalysed by trehalose 6-phosphate phosphatase: F384_09225.
* alpha,alpha-Trehalose => alpha,alpha'-Trehalose 6-phosphate. alpha,alpha-Trehalose + Protein N(pi)-phospho-L-histidine <=> alpha,alpha'-Trehalose 6-phosphate + Protein histidine (R02780, EC 2.7.1.201). Catalysed by sugar PTS system EIIA component: F384_13425; trehalose PTS system EIIBC or EIIBCA component: F384_24455.
* Cellobiose => D-Glucose. Cellobiose + H2O <=> 2 D-Glucose (R00306, EC 3.2.1.21). Catalysed by beta-glucosidase: F384_11380; beta-glucosidase: F384_22790.
* Cellobiose => 6-Phospho-beta-D-glucosyl-(1,4)-D-glucose. Protein N(pi)-phospho-L-histidine + Cellobiose <=> Protein histidine + 6-Phospho-beta-D-glucosyl-(1,4)-D-glucose (R11172, EC 2.7.1.205). Catalysed by cellobiose PTS system EIIA component: F384_22785, F384_05970, F384_21945, F384_20005; cellobiose PTS system EIIB component: F384_22800, F384_01345, F384_05960, F384_21950, F384_19990; cellobiose PTS system EIIC component: F384_22795, F384_05965, F384_13720, F384_19995, F384_16185.
* 6-Phospho-beta-D-glucosyl-(1,4)-D-glucose => D-Glucose 6-phosphate + D-Glucose. 6-Phospho-beta-D-glucosyl-(1,4)-D-glucose + H2O <=> D-Glucose + D-Glucose 6-phosphate (R00839, EC 3.2.1.86). Catalysed by 6-phospho-beta-glucosidase: F384_05980; 6-phospho-beta-glucosidase: F384_13750, F384_20000, F384_14770, F384_15985.
* Cellodextrin => Cellobiose + D-Glucose. Cellodextrin + (n-2) H2O <=> (n-2) D-Glucose + Cellobiose (R02887, EC 3.2.1.21). Catalysed by beta-glucosidase: F384_11380; beta-glucosidase: F384_22790.
* Starch <=> Dextrin + Maltose (R02112, EC 3.2.1.1). Catalysed by alpha-amylase: malS (F384_19370), F384_09425.
* Maltose => D-Glucose. Maltose + H2O <=> 2 D-Glucose (R00028, EC 3.2.1.20). Catalysed by alpha-glucosidase: F384_01675.
* Maltose => Maltose 6'-phosphate. Protein N(pi)-phospho-L-histidine + Maltose <=> Protein histidine + Maltose 6'-phosphate (R04111, EC 2.7.1.208). Catalysed by alpha-glucoside PTS system EIICB component: F384_19850; sugar PTS system EIIA component: F384_13425; maltose/glucose PTS system EIICB component: F384_06610.
* Maltose => D-Glucose + Amylose. Amylose + n D-Glucose <=> n Maltose (R05196, EC 2.4.1.25). Catalysed by 4-alpha-glucanotransferase: malQ.
* Maltodextrin => Maltose. Maltodextrin + H2O <=> Maltose (R11262, EC 3.2.1.1). Catalysed by alpha-amylase: malS, F384_09425.
* Sucrose => D-Glucose + D-Fructose. Sucrose + H2O <=> D-Fructose + D-Glucose (R00801, EC 3.2.1.20). Catalysed by alpha-glucosidase: F384_01675.
* D-Fructose => D-Fructose 6-phosphate. ATP + D-Fructose <=> ADP + D-Fructose 6-phosphate (R00760, EC 2.7.1.4). Catalysed by fructokinase: F384_22780, F384_01640.
* Sucrose => Sucrose 6-phosphate. Sucrose + Protein N(pi)-phospho-L-histidine <=> Sucrose 6-phosphate + Protein histidine (R00811, EC 2.7.1.211). Catalysed by sucrose PTS system EIIBCA or EIIBC component: F384_14065.
* UDP-glucose => Cellulose. UDP-glucose + Cellulose <=> UDP + Cellulose (R02889, EC 2.4.1.12). Catalysed by cellulose synthase (UDP-forming): bcsA (F384_19145).
* beta-D-Glucoside => D-Glucose. beta-D-Glucoside + H2O <=> D-Glucose + ROH (R03527, EC 3.2.1.21). Catalysed by beta-glucosidase: F384_11380; beta-glucosidase: F384_22790.

The pathway described above: Starch and sucrose metabolism - Citrobacter amalonaticus Y19
KEGG pathway cama00500
Class: Metabolism > Carbohydrate metabolism

## Modules complete in this genome
* Glycogen degradation, glycogen => glucose-6P (M00855)
* Glycogen biosynthesis, glucose-1P => glycogen/starch (M00854)
